# Multi-process regulation > UPR (Unfolded Protein Response) signalling > IRE1-bZIP60 pathway

Organism: Vanilla planifolia
Source: MapMan bin assignment (PLAZA 5.0)

Multi-process regulation > UPR (Unfolded Protein Response) signalling > IRE1-bZIP60 pathway > bifunctional protein kinase and ribonuclease (IRE1) (2):
HPP92_022537, HPP92_022544

Multi-process regulation > UPR (Unfolded Protein Response) signalling > IRE1-bZIP60 pathway > transcription factor (bZIP60) (1):
HPP92_003836

Multi-process regulation > UPR (Unfolded Protein Response) signalling > IRE1-bZIP60 pathway > regulatory mediator (SVB) (18):
HPP92_026574 HPP92_013388 HPP92_026575 HPP92_026585 HPP92_026582 HPP92_026580 HPP92_026577 HPP92_026584 HPP92_014394 HPP92_026576 HPP92_026581 HPP92_002849 HPP92_026586 HPP92_013401 HPP92_026583 HPP92_023663 HPP92_026578 HPP92_026587

Identifier: 27.11.1
Parent bin: Multi-process regulation > UPR (Unfolded Protein Response) signalling
Child terms with annotated genes: Multi-process regulation > UPR (Unfolded Protein Response) signalling > IRE1-bZIP60 pathway > bifunctional protein kinase and ribonuclease (IRE1) (2); Multi-process regulation > UPR (Unfolded Protein Response) signalling > IRE1-bZIP60 pathway > transcription factor (bZIP60) (1); Multi-process regulation > UPR (Unfolded Protein Response) signalling > IRE1-bZIP60 pathway > regulatory mediator (SVB) (18)
